Chlorocyclohexane and chlorobenzene degradation - Mycobacteroides chelonae
KEGG pathway mche00361
Organism: Mycobacteroides chelonae (Prokaryotes > Bacteria > Actinomycetota > Mycobacteroides)
The steps and any description are KEGG's general ones. This genome's genes are matched to them by orthology.
Only part of this genome's gene assignments is listed here.
Class: Metabolism > Xenobiotics biodegradation and metabolism

## Reactions
2,5-Dichloro-carboxymethylenebut-2-en-4-olide => 2,5-Dichloro-4-oxohex-2-enedioate. 2,5-Dichloro-carboxymethylenebut-2-en-4-olide + H2O <=> 2,5-Dichloro-4-oxohex-2-enedioate (R06835, EC 3.1.1.45). Catalysed by carboxymethylenebutenolidase: BB28_16110.
Chloroacetic acid => Glycolate. Chloroacetic acid + H2O <=> Glycolate + Hydrochloric acid (R05287, EC 3.8.1.2). Catalysed by 2-haloacid dehalogenase: BB28_14330.
cis-2-Chloro-4-carboxymethylenebut-2-en-1,4-olide => 2-Chloromaleylacetate. cis-2-Chloro-4-carboxymethylenebut-2-en-1,4-olide + H2O <=> 2-Chloromaleylacetate (R05511, EC 3.1.1.45). Catalysed by carboxymethylenebutenolidase: BB28_16110.
trans-4-Carboxymethylenebut-2-en-4-olide => 2-Maleylacetate. trans-4-Carboxymethylenebut-2-en-4-olide + H2O <=> 2-Maleylacetate (R06838, EC 3.1.1.45). Catalysed by carboxymethylenebutenolidase: BB28_16110.
cis-4-Carboxymethylenebut-2-en-4-olide => 2-Maleylacetate. cis-4-Carboxymethylenebut-2-en-4-olide + H2O <=> 2-Maleylacetate (R03893, EC 3.1.1.45). Catalysed by carboxymethylenebutenolidase: BB28_16110.
Protoanemonin => cis-Acetylacrylate. Protoanemonin + H2O <=> cis-Acetylacrylate (R05510, EC 3.1.1.45). Catalysed by carboxymethylenebutenolidase: BB28_16110.
2,3,5-Trichlorodienelactone => 2,3,5-Trichloromaleylacetate. 2,3,5-Trichlorodienelactone + H2O <=> 2,3,5-Trichloromaleylacetate (R09136, EC 3.1.1.45). Catalysed by carboxymethylenebutenolidase: BB28_16110.
